Organism: Macaca nemestrina. Proteins placed by automatic annotation (unreviewed entries).

Other members. Genes: ENSMNEG00000030027.1 (A0A2K6BIS0), ENSMNEG00000030278.1 (A0A2K6BKM1), ENSMNEG00000033131.1 (A0A2K6C456), ENSMNEG00000036118.1 (A0A2K6CPB7), ENSMNEG00000039217.1 (A0A2K6D7K1), ENSMNEG00000040392.1 (A0A2K6DEN7), ENSMNEG00000042944.1 (A0A2K6DVW5)

Pathway: protein sumoylation (protein modification) in Macaca nemestrina.
